Organism: Rattus norvegicus

Receptors in cell-cell communication lists:
Mas1 (Proto-oncogene Mas): listed by ConnectomeDB2025; inferred from the human pair; PMID 25068582
Npffr1 (Neuropeptide FF receptor 1): listed by ConnectomeDB2025; inferred from the human pair; PMID 11024015, 11481330, 12242085, 17011599
Npffr2 (Neuropeptide FF receptor 2): listed by ConnectomeDB2025; inferred from the human pair; PMID 10851242, 11024015, 11481330, 12609745

Ligand: Npff
Protein name: Pro-FMRFamide-related neuropeptide FF